CDP-diacylglycerol biosynthesis in Drosophila pseudoobscura pseudoobscura

Class: Phospholipid metabolism. Proteins placed by automatic annotation (unreviewed entries).

Sub-pathway: CDP-diacylglycerol from sn-glycerol 3-phosphate
Step 3 of 3: phosphatidate cytidylyltransferase (EC 2.7.7.41). Genes: Cds (Q29FD7), LOC6897025 (A0A6I8VNG2)
  a 1,2-diacyl-sn-glycero-3-phosphate + CTP + H(+) = a CDP-1,2-diacyl-sn-glycerol + diphosphate [RHEA:16229]
